Organism: Drosophila melanogaster
EC: 1.2.1.12
Copies in the complex: 4

Reactions catalysed:
D-Glyceraldehyde 3-phosphate + NAD + Phosphoric acid <=> Glyceric acid 1,3-biphosphate + NADH
D-Glyceraldehyde 3-phosphate + NAD => Glyceric acid 1,3-biphosphate + Phosphate + NADH
1,3,-bisphophoglycerate + Phosphate + NADP => D-Glyceraldehyde 3-phosphate + NADPH + Hydrogen Ion

Enzyme or complex: Glyceraldehyde-3-phosphate dehydrogenase (Glyceraldehyde-3-phosphate dehydrogenase 1, Gapdh1, UniProt Q9V318)